Pentose phosphate pathway in Pseudomonas orientalis

Class: Carbohydrate degradation. Proteins placed by automatic annotation (unreviewed entries).

Sub-pathway: D-ribose 5-phosphate from D-ribulose 5-phosphate (non-oxidative stage)
Step 1 of 1: ribose-5-phosphate isomerase (EC 5.3.1.6). Genes: rpiA (SAMN04490197_3416, A0A1H2GA37)
  aldehydo-D-ribose 5-phosphate = D-ribulose 5-phosphate [RHEA:14657]

Sub-pathway: D-glyceraldehyde 3-phosphate and beta-D-fructose 6-phosphate from D-ribose 5-phosphate and D-xylulose 5-phosphate (non-oxidative stage)
Step 2 of 3: transaldolase (EC 2.2.1.2). Genes: tal (SAMN04490197_5470, A0A0R3A5E9), tal (SAMN04490197_1317, A0A1H2EJ41)
  D-sedoheptulose 7-phosphate + D-glyceraldehyde 3-phosphate = D-erythrose 4-phosphate + beta-D-fructose 6-phosphate [RHEA:17053]

Sub-pathway: D-ribulose 5-phosphate from D-glucose 6-phosphate (oxidative stage)
Step 1 of 3: glucose-6-phosphate dehydrogenase (NADP(+)) (EC 1.1.1.49); glucose-6-phosphate dehydrogenase [NAD(P)(+)] (EC 1.1.1.363). Genes: zwf (SAMN04490197_2369, A0A0R2ZVV6), zwf (SAMN04490197_0537, A0A1H2E2T1)
  D-glucose 6-phosphate + NADP(+) = 6-phospho-D-glucono-1,5-lactone + NADPH + H(+) [RHEA:15841]
Step 2 of 3: 6-phosphogluconolactonase (EC 3.1.1.31). Genes: pgl (SAMN04490197_2368, A0A1H2FC79)
  6-phospho-D-glucono-1,5-lactone + H2O = 6-phospho-D-gluconate + H(+) [RHEA:12556]

Not placed at a step:
Other members. Genes: SAMN04490197_0536 (A0A1H2E2L5)
